N(7)-methylguanine-tRNA biosynthesis in Micromonospora mirobrigensis

Class: tRNA modification. Proteins placed by automatic annotation (unreviewed entries).

Member: tRNA (guanine(46)-N(7))-methyltransferase (EC 2.1.1.33). Genes: trmB (GA0070564_105236, A0A1C4ZAB4)
  guanosine(46) in tRNA + S-adenosyl-L-methionine = N(7)-methylguanosine(46) in tRNA + S-adenosyl-L-homocysteine [RHEA:42708]
